# Protein homeostasis > ubiquitin-proteasome system > 26S proteasome > 19S regulatory particle > assembly

Organism: Zea mays
Source: MapMan bin assignment (MapMan store resource 537)

Protein homeostasis > ubiquitin-proteasome system > 26S proteasome > 19S regulatory particle > assembly > chaperone (NAS2) (1):
LOC100272678

Protein homeostasis > ubiquitin-proteasome system > 26S proteasome > 19S regulatory particle > assembly > chaperone (NAS6) (1):
- LOC100284046 (26S proteasome non-ATPase regulatory subunit 10)

Identifier: 19.2.5.2.3
Parent bin: Protein homeostasis > ubiquitin-proteasome system > 26S proteasome > 19S regulatory particle
Child terms with annotated genes: Protein homeostasis > ubiquitin-proteasome system > 26S proteasome > 19S regulatory particle > assembly > chaperone (NAS2) (1); Protein homeostasis > ubiquitin-proteasome system > 26S proteasome > 19S regulatory particle > assembly > chaperone (NAS6) (1)
